coenzyme A biosynthesis II (eukaryotic) in Chlorella ohadii
Subsystem of Chlorella Ohadii GEM (fayazsoleymani/c_ohadii_GEM), a genome-scale metabolic model of Chlorella ohadii. It holds 4 reactions and 4 genes.

reaction | equation | compartment | EC | gene rule | PMID
phosphopantothenoylcysteine decarboxylase;4'-phosphopantothenoylcysteine decarboxylase | (R)-4'-phosphopantothenoyl-L-cysteine + H+ -> CO2 + 4'-phosphopantetheine | cytoplasm | 4.1.1.36 | KAI7839067.1 | -
dephospho-CoA kinase | ATP + 3'-dephospho-CoA -> ADP + H+ + CoA | mitochondrion | 2.7.1.24 | KAI7844500.1 | -
poriferst-7-enol C-5 desaturase | poriferst-7-enol + 2 FERROCYTOCHROME-B5 + 2 H+ + oxygen -> porifersta-5,7-dienol + 2 FERRICYTOCHROME-B5 + 2 H2O | endoplasmicReticulum | 1.14.19.20 | KAI7844913.1 | -
3-hydroxypropanonyl-CoA hydrolase | 3-hydroxypropanoyl-CoA + H2O -> H+ + CoA + 3-hydroxypropanoate | mitochondrion | 3.1.2.4 | KAI7843898.1 | -

Genes: KAI7839067.1, KAI7844500.1, KAI7844913.1, KAI7843898.1